Pathway: nuclear factor of activated T-cells signaling pathway
Species: Chlorocebus sabaeus
Database: Rat Genome Database Pathway Ontology annotations
Description: Members of the NFAT family of transcription factors, once de-phosphorylated by calcineurin, translocate from the cytoplasm to the nucleus where they induce the transcription of genes involved in the immune response and cell-cell interactions. NFAT signaling is believed to play important roles in the development and function of the cardiovascular system.
Identifier: PW:0000317
Parent terms: is a transcription factor mediated signaling pathway; is a transcription pathway via transcription factor mediated signaling
Evidence codes: ISO sequence orthology

Genes annotated directly (3):
- NFATC2 (nuclear factor of activated T cells 2): ISO PMID:15336966
- NFATC3 (nuclear factor of activated T cells 3): ISO PMID:15336966
- NFATC4 (nuclear factor of activated T cells 4): ISO PMID:15336966
